AGORA2 Dysgonomonas gadei ATCC BAA 286: Inositol phosphate metabolism
Organism: Dysgonomonas gadei ATCC BAA 286
6 reactions and 8 genes.

reaction | equation | compartment | EC | gene rule | PMID
MI1PI: Myo-inositol-1-phosphate isomerase | 1D-myo-inositol 1-phosphate(2-) <=> D-Glucose 6-phosphate | cytosol | 5.5.1.4 | g.3127.peg.3718 | -
MI1PP: Myo-Inositol 1-Phosphatase | H2O + 1D-myo-inositol 1-phosphate(2-) => myo-inositol + phosphate | cytosol | 3.1.3.25 | g.3127.peg.3235 | -
INS2D: inositol 2 dehydrogenase | myo-inositol + NAD+ => 2-Inosose + H+ + NADH | cytosol | 1.1.1.18 | g.3127.peg.3336 or g.3127.peg.126 or g.3127.peg.1681 or g.3127.peg.3450 or g.3127.peg.700 | -
2INSD: 2-Inosose dehydratase | 2-Inosose => D-2,3-Diketo 4-deoxy-epi-inositol + H2O | cytosol | 4.2.1.44 | g.3127.peg.2492 | -
MI3PP: Myo-Inositol 3-Phosphatase | H2O + 1D-myo-inositol 3-phosphate(2-) => myo-inositol + phosphate | cytosol | 3.1.3.25 | g.3127.peg.3235 | -
MI4PP: Myo-Inositol 4-Phosphatase | H2O + 1D-myo-inositol 4-phosphate(2-) => myo-inositol + phosphate | cytosol | 3.1.3.25 | g.3127.peg.3235 | -

Genes: g.3127.peg.2492, g.3127.peg.3336, g.3127.peg.126, g.3127.peg.1681, g.3127.peg.3450, g.3127.peg.700, g.3127.peg.3718, g.3127.peg.3235